Pathway: Nitrogen metabolism - Arcobacter iocasae
KEGG pathway aie00910
Organism: Arcobacter iocasae (Prokaryotes > Bacteria > Campylobacterota > Arcobacter)
Derived from the reference map by orthology, which does not show that the pathway is active here.
Only part of this genome's gene assignments is listed here.
Class: Metabolism > Energy metabolism

Assimilatory nitrate reduction, nitrate => ammonia (module M00531, complete in this genome)
(1) Nitrate <=> Nitrite. Nitrite + Acceptor + H2O <=> Nitrate + Reduced acceptor (R00798, EC 1.7.99.-). Catalysed by nitrate reductase (cytochrome): napA (LXN10_09465).
(2) Nitrite => Ammonia. Ammonia + 3 NAD+ + 2 H2O <=> Nitrite + 3 NADH + 3 H+ (R00787, EC 1.7.1.4). Catalysed by nitrite reductase [NAD(P)H] small subunit: nirD (LXN10_13755); nitrite reductase [NAD(P)H] large subunit: nirB (LXN10_13760). Alternatively: Ammonia + 3 NADP+ + 2 H2O <=> Nitrite + 3 NADPH + 3 H+ (R00789, EC 1.7.1.4). Catalysed by nitrite reductase [NAD(P)H] small subunit: nirD; nitrite reductase [NAD(P)H] large subunit: nirB.

Further reactions
* Nitrogen => Ammonia. 16 ATP + Nitrogen + 8 Reduced ferredoxin + 8 H+ + 16 H2O <=> 16 Orthophosphate + 16 ADP + 8 Oxidized ferredoxin + 2 Ammonia + Hydrogen (R05185, EC 1.18.6.1). Catalysed by nitrogenase molybdenum-iron protein alpha chain: nifD (LXN10_06895); nitrogenase iron protein NifH: nifH (LXN10_06905).
* Nitrous oxide => Nitrogen. Nitrogen + 2 Ferricytochrome c + H2O <=> Nitrous oxide + 2 Ferrocytochrome c + 2 H+ (R02804, EC 1.7.2.4). Catalysed by nitrous-oxide reductase: nosZ (LXN10_13845).
* Nitrate => Nitrite. 2 Ferrocytochrome + Nitrate <=> 2 Ferricytochrome + Nitrite + H2O (R03071, EC 1.9.6.1). Catalysed by nitrate reductase (cytochrome): napA.
* Ammonia => L-Glutamine. ATP + L-Glutamate + Ammonia <=> ADP + Orthophosphate + L-Glutamine (R00253, EC 6.3.1.2). Catalysed by glutamine synthetase: glnA (LXN10_03810).
* L-Glutamate <=> Ammonia. L-Glutamate + NAD+ + H2O <=> 2-Oxoglutarate + Ammonia + NADH + H+ (R00243, EC 1.4.1.2). Catalysed by glutamate dehydrogenase: LXN10_12530.
* L-Glutamate <=> Ammonia. L-Glutamate + NADP+ + H2O <=> 2-Oxoglutarate + Ammonia + NADPH + H+ (R00248, EC 1.4.1.13). Catalysed by glutamate synthase (NADPH) large chain: gltB (LXN10_01955).
* L-Glutamine => L-Glutamate. 2 L-Glutamate + NADP+ <=> L-Glutamine + 2-Oxoglutarate + NADPH + H+ (R00114, EC 1.4.1.13). Catalysed by glutamate synthase (NADPH) large chain: gltB.
* HCO3- + Cyanate => Carbamate. Cyanate + H+ + HCO3- <=> CO2 + Carbamate (R03546, EC 4.2.1.104). Catalysed by cyanate lyase: cynS (LXN10_13770).

Other genes on the map
* ntrB (LXN10_13800): nitrate/nitrite transport system permease protein [K15577]

Modules complete in this genome
* Assimilatory nitrate reduction, nitrate => ammonia (M00531)
